Organism: Glycine max
Source: MapMan bin assignment (MapMan store resource 533)

Genes assigned to this bin (1):
- LOC100784560 (mitochondrial import inner membrane translocase subunit TIM44-2)

MapMan bin: Protein translocation > mitochondrion > inner mitochondrion membrane TIM translocation system > accessory PAM module > membrane anchor component Tim44
Identifier: 23.2.2.6.1
Parent bin: Protein translocation > mitochondrion > inner mitochondrion membrane TIM translocation system > accessory PAM module
